# Mismatch repair - Mya arenaria (softshell)
KEGG pathway maea03430
Organism: Mya arenaria (softshell) (Eukaryotes > Animals > other Protostomes > Mollusks)
Projected from a reference pathway through KEGG orthologs, so not all of it need apply to this organism.
Only part of this genome's gene assignments is listed here.
Class: Genetic Information Processing > Replication and repair

DNA mismatch repair (MMR) is a highly conserved biological pathway that plays a key role in maintaining genomic stability. MMR corrects DNA mismatches generated during DNA replication, thereby preventing mutations from becoming permanent in dividing cells. MMR also suppresses homologous recombination and was recently shown to play a role in DNA damage signaling. Defects in MMR are associated with genome-wide instability, predisposition to certain types of cancer including HNPCC, resistance to certain chemotherapeutic agents, and abnormalities in meiosis and sterility in mammalian systems. The Escherichia coli MMR pathway has been extensively studied and is well characterized. In E. coli, the mismatch-activated MutS-MutL-ATP complex licenses MutH to incise the nearest unmethylated GATC sequence. UvrD and an exonuclease generate a gap. This gap is filled by pol III and DNA ligase. The GATC sites are then methylated by Dam. Several human MMR proteins have been identified based on their homology to E. coli MMR proteins. These include human homologs of MutS and MutL. Although E. coli MutS and MutL proteins are homodimers, human MutS and MutL homologs are heterodimers. The role of hemimethylated dGATC sites as a signal for strand discrimination is not conserved from E. coli to human. Human MMR is presumed to be nick-directed in vivo, and is thought to discriminate daughter and template strands using a strand-specific nick.

## Genes
128229841: DNA polymerase delta subunit 1 [K02327; EC 2.7.7.7]
128225221: DNA polymerase delta subunit 2 [K02328]
128218960: DNA polymerase delta subunit 3 [K03504]
128231285: DNA polymerase delta subunit 4 [K03505]
128245099: proliferating cell nuclear antigen [K04802]
128231669: replication factor A1 [K07466]
128234024: DNA mismatch repair protein MLH1 [K08734]
128238125: DNA mismatch repair protein Msh2-like [K08735]
128226635: DNA mismatch repair protein MSH3 [K08736]
128228152: DNA mismatch repair protein MSH6 [K08737]
128212790: replication factor A2 [K10739]
128222471: DNA ligase 1 [K10747; EC 6.5.1.1, 6.5.1.6, 6.5.1.7]
128206015: replication factor C subunit 1 [K10754]
128231858: replication factor C subunit 2-like [K10755]
128243212: mismatch repair endonuclease PMS2-like [K10858]
